Organism: Phaeobacter gallaeciensis DSM 26640, genome GCF_000511385.1 (Alphaproteobacteria); 5 of 5 orthologous groups of one pathway present.

- GcvP1, Glycine cleavage system protein P (pyridoxal-binding), N-terminal domain (COG0403; EC 1.4.4.2): GAL_RS14420 (WP_024098302.1, 949 aa), GAL_RS20790 (WP_024099565.1, 951 aa)
  N(6)-[(R)-lipoyl]-L-lysyl-[glycine-cleavage complex H protein] + glycine + H(+) = N(6)-[(R)-S(8)-aminomethyldihydrolipoyl]-L-lysyl-[glycine-cleavage complex H protein] + CO2
- GcvP2, Glycine cleavage system protein P (pyridoxal-binding), C-terminal domain (COG1003; EC 1.4.4.2): GAL_RS14420 (WP_024098302.1, 949 aa), GAL_RS20790 (WP_024099565.1, 951 aa)
  N(6)-[(R)-lipoyl]-L-lysyl-[glycine-cleavage complex H protein] + glycine + H(+) = N(6)-[(R)-S(8)-aminomethyldihydrolipoyl]-L-lysyl-[glycine-cleavage complex H protein] + CO2
- GcvT, Glycine cleavage system protein T (aminomethyltransferase) (COG0404; EC 2.1.2.10): GAL_RS02925 (WP_024096097.1, 836 aa), GAL_RS07205 (WP_024096927.1, 1010 aa), GAL_RS09745 (WP_024097417.1, 805 aa), GAL_RS11270 (WP_024097710.1, 403 aa), GAL_RS12775 (WP_024097988.1, 973 aa), GAL_RS16490 (WP_024098695.1, 816 aa), GAL_RS16500 (WP_024098697.1, 815 aa), GAL_RS19035 (WP_024099175.1, 988 aa), GAL_RS20800 (WP_024099566.1, 365 aa)
  N(6)-[(R)-S(8)-aminomethyldihydrolipoyl]-L-lysyl-[protein] + (6S)-5,6,7,8-tetrahydrofolate = N(6)-[(R)-dihydrolipoyl]-L-lysyl-[protein] + (6R)-5,10-methylene-5,6,7,8-tetrahydrofolate + NH4(+)
- GcvH, Glycine cleavage system protein H (lipoate-binding) (COG0509): GAL_RS14425 (WP_024098303.1, 120 aa), GAL_RS20795 (WP_014889455.1, 121 aa)
- Lpd, Dihydrolipoyl dehydrogenase (COG1249; EC 1.8.1.4): GAL_RS00435 (WP_024095641.1, 497 aa), GAL_RS01730 (WP_024095865.1, 473 aa), GAL_RS04975 (WP_024096487.1, 451 aa), GAL_RS07730 (WP_024097026.1, 464 aa), GAL_RS15390 (WP_024098488.1, 465 aa), GAL_RS16000 (WP_024098605.1, 442 aa), GAL_RS19565 (WP_024099326.1, 470 aa), GAL_RS19575 (WP_024099328.1, 448 aa), GAL_RS20815 (WP_024099569.1, 460 aa), GAL_RS21145 (WP_024099633.1, 459 aa)
  N(6)-[(R)-dihydrolipoyl]-L-lysyl-[protein] + NAD(+) = N(6)-[(R)-lipoyl]-L-lysyl-[protein] + NADH + H(+)

Pathway or system: Glycine cleavage.
